# Teichoic acid biosynthesis - Paraphotobacterium marinum
KEGG pathway pmai00552
Organism: Paraphotobacterium marinum (Prokaryotes > Bacteria > other Gammaproteobacteria > Paraphotobacterium)
Projected from a reference pathway through KEGG orthologs, so not all of it need apply to this organism.
Class: Metabolism > Glycan biosynthesis and metabolism

Teichoic acids (TAs) are a class of cell surface glycopolymers found in the cell wall of Gram-positive bacteria. They are anionic polymers consisting of glycerol phosphate (GroP) or ribitol phosphate (RboP) repeat units linked by phosphodiester bonds. There are two types of teichoic acids: wall teichoic acid (WTA), which is attached to peptidoglycan by a disaccharide linkage unit, and lipoteichoic acid (LTA), which is attached to the plasma membrane by the Glc-DAG anchor. The repat units of both WTA and LTA may further be modified by glycosyl residues and/or D-alanine esters, generating structural variations.

## Reactions
- di-trans,poly-cis-Undecaprenyl diphosphate => di-trans,poly-cis-Undecaprenyl phosphate. di-trans,poly-cis-Undecaprenyl diphosphate + H2O <=> di-trans,poly-cis-Undecaprenyl phosphate + Orthophosphate (R05627, EC 3.6.1.27). Catalysed by undecaprenyl-diphosphatase: CF386_10955.
